Toluene degradation - Klebsiella michiganensis E718
KEGG pathway koe00623
Organism: Klebsiella michiganensis E718 (Prokaryotes > Bacteria > Enterobacteria > Klebsiella)
Projected from a reference pathway through KEGG orthologs, so not all of it need apply to this organism.
Class: Metabolism > Xenobiotics biodegradation and metabolism

## Reactions
  Benzaldehyde => Benzoate. Benzaldehyde + NAD+ + H2O <=> Benzoate + NADH + H+ (R01419, EC 1.2.1.28). Catalysed by benzaldehyde dehydrogenase (NAD): A225_2826.
  3-Hydroxybenzaldehyde => 3-Hydroxybenzoate. 3-Hydroxybenzaldehyde + NAD+ + H2O <=> 3-Hydroxybenzoate + NADH + H+ (R07667, EC 1.2.1.28). Catalysed by benzaldehyde dehydrogenase (NAD): A225_2826.
  4-Hydroxybenzaldehyde => 4-Hydroxybenzoate. 4-Hydroxybenzaldehyde + NAD+ + H2O <=> 4-Hydroxybenzoate + NADH + H+ (R01293, EC 1.2.1.28). Catalysed by benzaldehyde dehydrogenase (NAD): A225_2826.
  3-Chloro-2-methyldienelactone => 3-Chloro-2-methylmaleylacetate. 3-Chloro-2-methyldienelactone + H2O <=> 3-Chloro-2-methylmaleylacetate (R09220, EC 3.1.1.45). Catalysed by carboxymethylenebutenolidase: A225_0201.
  2-Chloro-5-methyl-cis-dienelactone => 2-Chloro-5-methylmaleylacetate. 2-Chloro-5-methyl-cis-dienelactone + H2O <=> 2-Chloro-5-methylmaleylacetate (R09222, EC 3.1.1.45). Catalysed by carboxymethylenebutenolidase: A225_0201.

## Compounds on the reference map, across all species
Succinyl-CoA; 4-Hydroxybenzoate; Benzoate; 3,4-Dihydroxybenzoate; Benzaldehyde; Benzoyl-CoA; Benzyl alcohol; 3-Hydroxybenzoate; 4-Hydroxybenzaldehyde; Toluene; 3-Cresol; 4-Cresol; o-Cresol; 4-Sulfobenzoate; 2,3-Dihydroxytoluene; 3-Hydroxybenzaldehyde; 3-Hydroxybenzyl alcohol; 3-Methyl-cis,cis-hexadienedioate; 3-Methylmuconolactone; 4-Methylmuconolactone; Toluene-cis-dihydrodiol; Toluene-4-sulfonate; 4-Sulfobenzyl alcohol; 4-Sulfobenzaldehyde; 4-Methylcatechol; Benzylsuccinate; Benzylsuccinyl-CoA; E-Phenylitaconyl-CoA; (2S)-[(R)-Hydroxy(phenyl)methyl]succinyl-CoA; (S)-2-Benzoylsuccinyl-CoA; 2,4-Dimethylphenol; 2,4-Dichlorotoluene; 4,6-Dichloro-3-methyl-cis-1,2-dihydroxycyclohexa-3,5-diene; 4,6-Dichloro-3-methylcatechol; 3,5-Dichloro-2-methylmuconate; 2-Chloro-5-methyl-cis-dienelactone; 2-Chloro-5-methylmaleylacetate; 5-Methylmaleylacetate; 2-Methyl-3-oxoadipate; 3,5-Dichloro-2-methylmuconolactone; 3-Chloro-2-methyldienelactone; 3-Chloro-2-methylmaleylacetate; 4-Methyl-3-oxoadipate-enol-lactone; 4-Methyl-3-oxoadipate; 4-Hydroxy-3-methylbenzaldehyde; 4-Hydroxy-3-methylbenzoate; 4-Hydroxyisophthalate

## Related pathways
  Benzoate degradation; Xylene degradation
